A KEGG organism pathway
Organism: Neodiprion lecontei (redheaded pine sawfly) (Eukaryotes > Animals > Insects > Hymenoptera)
Genes are placed on KEGG's reference pathway by orthology. The organism may not use every step.

## Interactions and regulation (reference wiring, genes placed by orthology)
- Key: -> activation, -| inhibition, => induced expression, =| repressed expression, --- binding, -+- dissociation, ..> indirect effect, -/- lost interaction, ... state change.
- 107217049 [AMFR] -> the complex of RpL40/RpS27A/Ubi-p63E + Marf group (Marf, Miro, Tom70, 107225126 [FKBP8]) (ubiquitination)
- Smurf -> the complex of RpL40/RpS27A/Ubi-p63E + Marf group (ubiquitination)
- 107225002 [MARCH5] -> the complex of RpL40/RpS27A/Ubi-p63E + Marf group (ubiquitination)
- 124292812 [AMBRA1] -> HUWE1
- HUWE1 -> the complex of RpL40/RpS27A/Ubi-p63E + Marf group (ubiquitination)
- the complex of Tom40/107224494 [TOM40] + Tom70 + Tom20 -> 107217270 [SIAH1]; ari-1; Atg6
- the complex of Tom40/107224494 [TOM40] + Tom70 + Tom20 -> park (phosphorylation)
- ari-1 -> the complex of RpL40/RpS27A/Ubi-p63E + Marf group (ubiquitination)
- 107217270 [SIAH1] -> the complex of RpL40/RpS27A/Ubi-p63E + Marf group (ubiquitination)
- park -> the complex of RpL40/RpS27A/Ubi-p63E + Marf group (ubiquitination)
- park -| Marf
- Marf --- Opa1
- Mul1 -> the complex of RpL40/RpS27A/Ubi-p63E + Marf group (ubiquitination)
- IKKepsilon -> ref(2)P (phosphorylation)
- ref(2)P --- Atg8a/107226858 [MAP1LC]
- Usp30 -| Marf group
- Marf group --- ref(2)P
- CkIIalpha/CkIIbeta -| 107226629 [FUNDC1] (phosphorylation)
- 107226629 [FUNDC1] --- Atg8a/107226858 [MAP1LC]
- Src64B -| 107226629 [FUNDC1] (phosphorylation)
- 107217454 [PGAM5] -| 107226629 [FUNDC1] (dephosphorylation)
- BNIP3 --- Atg8a/107226858 [MAP1LC]
- eIF2alpha -> crc
- crc => park
- bsk -> Jra (phosphorylation)
- 107225126 [FKBP8] --- Atg8a/107226858 [MAP1LC]
- Mul1 --- Atg8a/107226858 [MAP1LC]
- 107217689 [SAM50] --- Atg8a/107226858 [MAP1LC]
- Phb2 --- Atg8a/107226858 [MAP1LC]
- 107226535 [MTX]/107217631 [MTX] --- Atg8a/107226858 [MAP1LC]
- Rabex-5 -> Rab5
- the complex of Mon1 + Ccz1 -> Rab7
- park -> Mitf (indirect effect)
- Fis1 -> Tbc1d15-17
- Tbc1d15-17 -> Rab7

## Genes
- 124292812: probable serine/threonine-protein kinase DDB_G0282963 isoform X1 [K17985]
- 107224494: mitochondrial import receptor subunit TOM40 homolog 2-like [K11518]
- Tom40 (107220101): mitochondrial import receptor subunit TOM40 homolog 1 [K11518]
- Tom20 (107218489): mitochondrial import receptor subunit TOM20 homolog [K17770]
- Tom70 (107222851): mitochondrial import receptor subunit TOM70 [K17768]
- park (107219850): E3 ubiquitin-protein ligase parkin [K04556; EC 2.3.2.31]
- 107225002: E3 ubiquitin-protein ligase MARCHF5 isoform X1 [K10660; EC 2.3.2.27]
- Smurf (107221802): E3 ubiquitin-protein ligase SMURF2 [K04678; EC 2.3.2.26]
- 107217049: E3 ubiquitin-protein ligase AMFR isoform X1 [K10636; EC 2.3.2.36]
- Mul1 (107225153): mitochondrial E3 ubiquitin protein ligase 1 [K15688; EC 2.3.2.27]
- HUWE1 (107219168): E3 ubiquitin-protein ligase HUWE1 isoform X1 [K10592; EC 2.3.2.26]
- 107217270: E3 ubiquitin-protein ligase SIAH1 [K04506; EC 2.3.2.27]
- ari-1 (107226505): E3 ubiquitin-protein ligase ariadne-1 [K11968; EC 2.3.2.31]
- Marf (107220254): transmembrane GTPase Marf isoform X1 [K06030; EC 3.6.5.-]
- Miro (107216904): mitochondrial Rho GTPase isoform X1 [K07870; EC 3.6.5.-]
- RpL40 (107226572): ubiquitin-60S ribosomal protein L40 [K02927]
- RpS27A (107228114): ubiquitin-40S ribosomal protein S27a [K02977]
- Ubi-p63E (107222253): polyubiquitin-A [K08770]
- ref(2)P (107218948): sequestosome-1 [K14381]
- IKKepsilon (107225911): inhibitor of nuclear factor kappa-B kinase subunit epsilon [K05410; EC 2.7.11.10]
- Atg8a (107224005): gamma-aminobutyric acid receptor-associated protein [K08341]
- 107226858: microtubule-associated proteins 1A/1B light chain 3A [K10435]
- Atg6 (107223218): beclin-1-like protein isoform X1 [K08334]
- Usp30 (107228046): ubiquitin carboxyl-terminal hydrolase 30 homolog isoform X1 [K11851; EC 3.4.19.12]
- 107217454: serine/threonine-protein phosphatase PGAM5, mitochondrial isoform X1 [K15637; EC 3.1.3.16]
- CkIIalpha (107220131): casein kinase II subunit alpha [K03097; EC 2.7.11.1]
- CkIIbeta (107226136): casein kinase II subunit beta isoform X1 [K03115]
- Src64B (107226662): tyrosine-protein kinase Src64B isoform X1 [K05704; EC 2.7.10.2]
- 107226629: FUN14 domain-containing protein 1A isoform X4 [K17986]
- BNIP3 (107220049): BCL2/adenovirus E1B 19 kDa protein-interacting protein 3 isoform X1 [K15464]
- 107225126: peptidyl-prolyl cis-trans isomerase FKBP8 [K09574; EC 5.2.1.8]
- 107217689: sorting and assembly machinery component 50 homolog B isoform X1 [K07277]
- Phb2 (107221001): prohibitin-2 isoform X1 [K17081]
- 107226535: metaxin-1 isoform X1 [K17776]
- 107217631: metaxin-2 isoform X3 [K17776]
- eIF2alpha (107224013): eukaryotic translation initiation factor 2 subunit 1 [K03237]
- crc (107217792): activating transcription factor of chaperone [K04374]
- bsk (107225375): stress-activated protein kinase JNK isoform X1 [K04440; EC 2.7.11.24]
- Jra (107216672): transcription factor AP-1 [K04448]
- Ras85D (107220227): ras-like protein 1 [K07827]
- 107220365: ras-related protein M-Ras [K07831]
- Ras64B (107220511): ras-like protein 2 [K07830]
- foxo (107221541): forkhead box protein O [K09408]
- Mitf (107221919): transcription factor EC isoform X1 [K09455]
- Rabex-5 (107221621): rab5 GDP/GTP exchange factor isoform X2 [K20131]
- Rab5 (107227934): ras-related protein Rab-5C isoform X2 [K07888, K07889]
- Mon1 (107228118): vacuolar fusion protein MON1 homolog A [K20195]
- Ccz1 (107221635): vacuolar fusion protein CCZ1 homolog isoform X2 [K27045]
- Rab7 (107226284): ras-related protein Rab-7a [K07897; EC 3.6.5.2]
- Tbc1d15-17 (107225625): TBC1 domain family member 15 isoform X1 [K20168]
- Fis1 (107219019): mitochondrial fission 1 protein [K17969]
- Atg9 (107219688): autophagy-related protein 9A isoform X1 [K17907]
- Opa1 (107222609): dynamin-like 120 kDa protein, mitochondrial isoform X1 [K17079; EC 3.6.5.5]
- TER94 (107219179): transitional endoplasmic reticulum ATPase TER94 [K13525]

This pathway is Mitophagy - animal - Neodiprion lecontei (redheaded pine sawfly).
KEGG pathway nlo04137
Class: Cellular Processes > Transport and catabolism
